CTP biosynthesis via de novo pathway in Paracoccus tegillarcae

Class: Pyrimidine metabolism. Proteins placed by automatic annotation (unreviewed entries).

Sub-pathway: UDP from UMP (UMPK route)
Step 1 of 1: UMP kinase (EC 2.7.4.22). Genes: pyrH (CUV01_16090, A0A2K9EIA3)
  UMP + ATP = UDP + ADP [RHEA:24400]

Sub-pathway: CTP from UDP
Step 2 of 2: CTP synthase (glutamine hydrolyzing) (EC 6.3.4.2). Genes: pyrG (CUV01_11365, A0A2K9EQF6)
  UTP + L-glutamine + ATP + H2O = CTP + L-glutamate + ADP + phosphate + 2 H(+) [RHEA:26426]
  UTP + NH4(+) + ATP = CTP + ADP + phosphate + 2 H(+) [RHEA:16597]
  L-glutamine + H2O = L-glutamate + NH4(+) [RHEA:15889]
